L-arginine biosynthesis in Pseudomonas sihuiensis

Class: Amino-acid biosynthesis. Proteins placed by automatic annotation (unreviewed entries).

Sub-pathway: N(2)-acetyl-L-ornithine from L-glutamate
Step 1 of 4: amino-acid N-acetyltransferase (EC 2.3.1.1). Genes: argA (SAMN05216363_4321, A0A1H2MYJ2)
  L-glutamate + acetyl-CoA = N-acetyl-L-glutamate + CoA + H(+) [RHEA:24292]
Step 1 of 4: amino-acid N-acetyltransferase (EC 2.3.1.1); glutamate N-acetyltransferase (EC 2.3.1.35). Genes: argJ (SAMN05216363_4945, A0A1H2N9B5)
  L-glutamate + acetyl-CoA = N-acetyl-L-glutamate + CoA + H(+) [RHEA:24292]
  N(2)-acetyl-L-ornithine + L-glutamate = N-acetyl-L-glutamate + L-ornithine [RHEA:15349]
Step 2 of 4: acetylglutamate kinase (EC 2.7.2.8). Genes: argB (SAMN05216363_3686, A0A1H2MLU8)
  N-acetyl-L-glutamate + ATP = N-acetyl-L-glutamyl 5-phosphate + ADP [RHEA:14629]
Step 3 of 4: N-acetyl-gamma-glutamyl-phosphate reductase (EC 1.2.1.38). Genes: argC (SAMN05216363_3229, A0A1H2MDE0)
  N-acetyl-L-glutamate 5-semialdehyde + phosphate + NADP(+) = N-acetyl-L-glutamyl 5-phosphate + NADPH + H(+) [RHEA:21588]
Step 4 of 4: acetylornithine transaminase (EC 2.6.1.11). Genes: argD (SAMN05216363_0565, A0A1H2L965)
  N(2)-acetyl-L-ornithine + 2-oxoglutarate = N-acetyl-L-glutamate 5-semialdehyde + L-glutamate [RHEA:18049]

Sub-pathway: carbamoyl phosphate from bicarbonate
Step 1 of 1: carbamoyl-phosphate synthase (glutamine-hydrolyzing) (EC 6.3.5.5). Genes: carA (SAMN05216363_2851, A0A1H2M702)
  hydrogencarbonate + L-glutamine + 2 ATP + H2O = carbamoyl phosphate + L-glutamate + 2 ADP + phosphate + 2 H(+) [RHEA:18633]
  L-glutamine + H2O = L-glutamate + NH4(+) [RHEA:15889]
Step 1 of 1: carbamoyl-phosphate synthase (glutamine-hydrolyzing) (EC 6.3.5.5); carbamoyl-phosphate synthase (ammonia) (EC 6.3.4.16). Genes: carB (SAMN05216363_2850, A0A1H2M748)
  hydrogencarbonate + L-glutamine + 2 ATP + H2O = carbamoyl phosphate + L-glutamate + 2 ADP + phosphate + 2 H(+) [RHEA:18633]
  hydrogencarbonate + NH4(+) + 2 ATP = carbamoyl phosphate + 2 ADP + phosphate + 2 H(+) [RHEA:18029]

Sub-pathway: L-arginine from L-ornithine and carbamoyl phosphate
Step 2 of 3: argininosuccinate synthase (EC 6.3.4.5). Genes: argG (SAMN05216363_0261, A0A1H2L722)
  L-citrulline + L-aspartate + ATP = 2-(N(omega)-L-arginino)succinate + AMP + diphosphate + H(+) [RHEA:10932]
Step 3 of 3: argininosuccinate lyase (EC 4.3.2.1). Genes: argH (SAMN05216363_4242, A0A1H2MWR3)
  2-(N(omega)-L-arginino)succinate = fumarate + L-arginine [RHEA:24020]
